AGORA2 Clostridium saccharogumia DSM 17460: Pyruvate metabolism
Organism: Clostridium saccharogumia DSM 17460
20 reactions and 28 genes.

reaction | equation | compartment | EC | gene rule | PMID
AACGLYDH: aldehyde dehydrogenase (aminoacetaldehyde, nad[c]) | Aminoacetaldehyde + H2O + NAD+ ⇌ Glycine + 2 H+ + NADH | cytosol | 1.2.1.3 | g.240337.CDS.287 | -
ALCD19: alcohol dehydrogenase (glycerol) | D-Glyceraldehyde + H+ + NADH ⇌ Glycerol + NAD+ | cytosol | 1.1.1.1 | g.240337.CDS.1312 or g.240337.CDS.508 or g.240337.CDS.748 | -
ALCD4: alcohol dehydrogenase (butanol) | butanol + NAD+ ⇌ Butanal + H+ + NADH | cytosol | 1.1.1.- | (g.240337.CDS.1873 or g.240337.CDS.1643) and unknown gene | -
D_LACD: D-Lactate dehydrogenase irreversible | 2 Ferricytochrome c + D-lactate → 2 Ferrocytochrome C + 2 H+ + Pyruvate | cytosol | 1.1.2.4, 1.1.2.5 | g.240337.CDS.2488 | -
LDH_D: D-Lactate Dehydrogenase | D-lactate + NAD+ ⇌ H+ + NADH + Pyruvate | cytosol | 1.1.1.28 | g.240337.CDS.2488 or g.240337.CDS.2488 | -
PFL: pyruvate formate lyase | CoA + Pyruvate → Acetyl-CoA + Formate | cytosol | 2.3.1.54 | (g.240337.CDS.2394 or g.240337.CDS.922 or g.240337.CDS.618 or g.240337.CDS.611) or (g.240337.CDS.717 or g.240337.CDS.2131 or g.240337.CDS.895 or g.240337.CDS.486) | -
ACALD: acetaldehyde dehydrogenase (acetylating) | Acetaldehyde + CoA + NAD+ ⇌ Acetyl-CoA + H+ + NADH | cytosol | 1.2.1.10 | g.240337.CDS.508 or g.240337.CDS.748 | -
ACCOACL: Acetyl-CoA:carbon-dioxide ligase (ADP-forming) | Acetyl-CoA + Carboxybiotin-carboxyl-carrier protein → Holocarboxylase (biotin covalent bound to Lys residue of apoC) + Malonyl-CoA | cytosol | 6.4.1.2 | g.240337.CDS.2174 and g.240337.CDS.2274 | -
POR4: Pyruvate-flavodoxin oxidoreductase (EC 1.2.7.-) | Acetyl-CoA + CO2 + Reduced ferredoxin ⇌ CoA + Oxidized ferredoxin + H+ + Pyruvate | cytosol | 1.2.7.1 | g.240337.CDS.1987 | -
LACL: S lactate acetaldehyde lyase formate forming | L-lactate → Acetaldehyde + Formate | cytosol | - | g.240337.CDS.597 or g.240337.CDS.460 | -
LCAR2: Lactaldehyde reductase (glycolaldehyde) | glycolaldehyde + H+ + NADH ⇌ 1,2-Ethanediol + NAD+ | cytosol | - | g.240337.CDS.1700 | -
LDH_D2: D-lactate dehydrogenase | D-lactate + Ubiquinone-8 → Pyruvate + Ubiquinol-8 | cytosol | 1.1.2.4 | g.240337.CDS.2488 | -
L_LACD: L-Lactate dehydrogenase, irreversible | 2 Ferricytochrome c + L-lactate → 2 Ferrocytochrome C + 2 H+ + Pyruvate | cytosol | - | g.240337.CDS.1919 | -
L_LACD2: L-Lactate dehydrogenase (ubiquinone) | L-lactate + Ubiquinone-8 → Pyruvate + Ubiquinol-8 | cytosol | 1.1.2.3 | g.240337.CDS.1919 | -
L_LACD3: L-Lactate dehydrogenase (menaquinone) | L-lactate + Menaquinone 8 → Menaquinol 8 + Pyruvate | cytosol | 1.1.2.3 | g.240337.CDS.1919 | -
ME2: Malic Enzyme (NADP) | L-malate + NADP+ → CO2 + NADPH + Pyruvate | cytosol | 1.1.1.40 | g.240337.CDS.1515 | -
MGSA: Methylglyoxal Synthase | Dihydroxyacetone phosphate → methylglyoxal + phosphate | cytosol | 4.2.3.3 | g.240337.CDS.2102 | -
LGTHL: Lactoylglutathione Lyase | Reduced glutathione + methylglyoxal → (R)-S-lactoylglutathionate(1-) | cytosol | 4.4.1.5 | g.240337.CDS.161 | -
ACKr: acetate kinase | Acetate + ATP ⇌ Acetyl phosphate + ADP | cytosol | 2.7.2.1 | g.240337.CDS.676 or g.240337.CDS.1867 | -
ACYP_2: acylphosphatase (2) | Acetyl phosphate + H2O → Acetate + H+ + phosphate | cytosol | 3.6.1.7 | g.240337.CDS.1759 | -